Pyrimidine degradation in Gallaecimonas mangrovi HK-28

Genome GCF_003367375.1 (Gammaproteobacteria); 6 of 7 orthologous groups present.

- SsuD, Pyrimidine monooxygenase RutA (COG2141; EC 1.14.99.46): DW350_RS15620 (WP_115719827.1, 331 aa)
- PncA, Ureidoacrylate amidohydrolase (COG1335; EC 3.5.1.110): DW350_RS00825 (WP_115717043.1, 188 aa), DW350_RS07810 (WP_115718325.1, 217 aa), DW350_RS11275 (WP_115718963.1, 169 aa), DW350_RS19130 (WP_115720700.1, 211 aa)
- RidA, Enamine deaminase RidA (COG0251; EC 3.5.99.10): DW350_RS05245 (WP_115717868.1, 120 aa), DW350_RS07410 (WP_115718253.1, 162 aa), DW350_RS11850 (WP_115719067.1, 126 aa), DW350_RS17225 (WP_115720124.1, 161 aa), DW350_RS17235 (WP_115720125.1, 154 aa)
- NfnB, Malonic semialdehyde reductase (COG0778; EC 1.1.1.298): DW350_RS00435 (WP_115716967.1, 241 aa), DW350_RS07935 (WP_115718349.1, 184 aa), DW350_RS14475 (WP_115719614.1, 217 aa)
- YdfG, 3-hydroxy acid dehydrogenase (COG4221; 1.1.1.298;EC 1.1.1.381): DW350_RS03875 (WP_115720559.1, 246 aa), DW350_RS04720 (WP_115717769.1, 245 aa)
- RutF, NADH-flavin reductase (COG1853; EC 1.5.1.42): DW350_RS05075 (WP_115717837.1, 184 aa), DW350_RS10550 (WP_115718835.1, 205 aa)
Not found in this genome: UraA (COG2233)
